Folate Metabolism in Intestinibacillus massiliensis type strain Marseille P3216
Subsystem of EMBL GEMs Intestinibacillus massiliensis type strain Marseille P3216, a genome-scale metabolic model of Intestinibacillus massiliensis type strain Marseille P3216. It holds 9 reactions and 7 genes.
The model file names no subsystems; reactions are grouped by the subsystem or pathway that their identifiers have in BiGG, VMH, KEGG or MetaCyc, so a group may be only a fragment of its pathway.

1. Alkaline phosphatase  Dihydroneopterin (AKP1), EC 3.1.3.1
   2-Amino-4-hydroxy-6-(erythro-1,2,3-trihydroxypropyl)dihydropteridine triphosphate + 3 H2O → Dihydroneopterin + 2 H+ + 3 Phosphate  (cytosol)
   Genes: WP_087064634.1

2. Dihydrofolate reductase (DHFOR2)
   7,8-Dihydrofolate + NADP+ ⇌ NADPH + Folate  (cytosol)

3. Formate-tetrahydrofolate ligase (FTHFLi), EC 6.3.4.3
   ATP + Formate + 5,6,7,8-Tetrahydrofolate → 10-Formyltetrahydrofolate + ADP + Phosphate  (cytosol)
   Genes: WP_087065419.1 or WP_087065420.1

4. Methenyltetrahydrofolate cyclohydrolase (MTHFC), EC 3.5.4.9
   H2O + 5,10-Methenyltetrahydrofolate ⇌ 10-Formyltetrahydrofolate + H+  (cytosol)
   Genes: WP_087066550.1

5. Glycolaldehyde dehydrogenase (GCALDD), EC 1.2.1.21
   Glycolaldehyde + H2O + NAD+ → Glycolate + 2 H+ + NADH  (cytosol)

6. Methylenetetrahydrofolate dehydrogenase (NADP) (MTHFD), EC 1.5.1.5
   5,10-Methylenetetrahydrofolate + NADP+ ⇌ 5,10-Methenyltetrahydrofolate + NADPH  (cytosol)
   Genes: WP_087066550.1

7. Tetrahydrofolate aminomethyltransferase (THFAT), EC 2.1.2.10
   H2O + 5,10-Methenyltetrahydrofolate → 5-Formyltetrahydrofolate + H+  (cytosol)
   Genes: WP_087065896.1

8. 5 formethyltetrahydrofolate cyclo ligase (FTHFCL), EC 6.3.3.2
   5-Formyltetrahydrofolate + ATP → ADP + 5,10-Methenyltetrahydrofolate + Phosphate  (cytosol)
   Genes: WP_087066127.1

9. 5 10 methylenetetrahydrofolatereductase  NADPH (MTHFR3), EC 1.5.1.20
   2 H+ + 5,10-Methylenetetrahydrofolate + NADPH → 5-Methyltetrahydrofolate + NADP+  (cytosol)
   Genes: WP_087064346.1